L-methionine biosynthesis via salvage pathway in Brevinema andersonii

Class: Amino-acid biosynthesis. Proteins placed by automatic annotation (unreviewed entries).

Other members. Genes: SAMN02745150_01105 (A0A1I1EG48)
